A KEGG organism pathway
Organism: Streptomyces tirandamycinicus (Prokaryotes > Bacteria > Actinomycetota > Streptomyces)
Genes are placed on KEGG's reference pathway by orthology. The organism may not use every step.

Reaction sequence 1:
1) D-Fructose 6-phosphate => D-Glucosamine 6-phosphate. L-Glutamine + D-Fructose 6-phosphate <=> L-Glutamate + D-Glucosamine 6-phosphate (R00768, EC 2.6.1.16). Catalysed by glutamine---fructose-6-phosphate transaminase (isomerizing): glmS (DDW44_09020), glmS (DDW44_18210).
2) D-Glucosamine 6-phosphate <=> alpha-D-Glucosamine 1-phosphate. alpha-D-Glucosamine 1-phosphate <=> D-Glucosamine 6-phosphate (R02060, EC 5.4.2.10). Catalysed by phosphoglucosamine mutase: DDW44_18170.
3) alpha-D-Glucosamine 1-phosphate => N-Acetyl-alpha-D-glucosamine 1-phosphate. Acetyl-CoA + alpha-D-Glucosamine 1-phosphate <=> CoA + N-Acetyl-alpha-D-glucosamine 1-phosphate (R05332, EC 2.3.1.157). Catalysed by bifunctional UDP-N-acetylglucosamine pyrophosphorylase / glucosamine-1-phosphate N-acetyltransferase: glmU (DDW44_12055).
4) N-Acetyl-alpha-D-glucosamine 1-phosphate => UDP-N-acetyl-alpha-D-glucosamine. UTP + N-Acetyl-alpha-D-glucosamine 1-phosphate <=> Diphosphate + UDP-N-acetyl-alpha-D-glucosamine (R00416, EC 2.7.7.23). Catalysed by bifunctional UDP-N-acetylglucosamine pyrophosphorylase / glucosamine-1-phosphate N-acetyltransferase: glmU.
5) UDP-N-acetyl-alpha-D-glucosamine => UDP-N-acetyl-3-(1-carboxyvinyl)-D-glucosamine. Phosphoenolpyruvate + UDP-N-acetyl-alpha-D-glucosamine <=> UDP-N-acetyl-3-(1-carboxyvinyl)-D-glucosamine + Orthophosphate (R00660, EC 2.5.1.7). Catalysed by UDP-N-acetylglucosamine 1-carboxyvinyltransferase: murA (DDW44_09760), DDW44_24220.
6) UDP-N-acetyl-3-(1-carboxyvinyl)-D-glucosamine => UDP-N-acetylmuramate. UDP-N-acetylmuramate + NAD+ <=> UDP-N-acetyl-3-(1-carboxyvinyl)-D-glucosamine + NADH + H+ (R03191, EC 1.3.1.98). Catalysed by UDP-N-acetylmuramate dehydrogenase: DDW44_17880. Alternatively: UDP-N-acetylmuramate + NADP+ <=> UDP-N-acetyl-3-(1-carboxyvinyl)-D-glucosamine + NADPH + H+ (R03192, EC 1.3.1.98). Catalysed by UDP-N-acetylmuramate dehydrogenase: DDW44_17880.

Reaction sequence 2:
1) alpha-D-Glucose => alpha-D-Glucose 6-phosphate. ATP + alpha-D-Glucose <=> ADP + alpha-D-Glucose 6-phosphate (R01786, EC 2.7.1.2). Catalysed by glucokinase: DDW44_03950, DDW44_13815, DDW44_26105, DDW44_29900. Alternatively: Polyphosphate + alpha-D-Glucose <=> Polyphosphate + alpha-D-Glucose 6-phosphate (R02189, EC 2.7.1.63). Catalysed by polyphosphate glucokinase: DDW44_19665.
2) alpha-D-Glucose 6-phosphate <=> D-Glucose 1-phosphate. D-Glucose 1-phosphate <=> alpha-D-Glucose 6-phosphate (R00959, EC 5.4.2.2). Catalysed by phosphoglucomutase: DDW44_29105.
3) D-Glucose 1-phosphate <=> UDP-glucose. UTP + D-Glucose 1-phosphate <=> Diphosphate + UDP-glucose (R00289, EC 2.7.7.9). Catalysed by UTP--glucose-1-phosphate uridylyltransferase: galU (DDW44_12425).

Reaction sequence 3:
1) D-Fructose 6-phosphate <=> D-Mannose 6-phosphate. D-Mannose 6-phosphate <=> D-Fructose 6-phosphate (R00772, EC 5.3.1.8). Catalysed by mannose-6-phosphate isomerase: manA (DDW44_10165).
2) D-Mannose 6-phosphate <=> D-Mannose 1-phosphate (R01818, EC 5.4.2.8). Catalysed by phosphomannomutase: DDW44_10180, DDW44_19005; mannose-1-phosphate guanylyltransferase / phosphomannomutase: DDW44_10925.
3) D-Mannose 1-phosphate <=> GDP-mannose. GTP + D-Mannose 1-phosphate <=> Diphosphate + GDP-mannose (R00885, EC 2.7.7.13). Catalysed by mannose-1-phosphate guanylyltransferase: DDW44_10230; mannose-1-phosphate guanylyltransferase / phosphomannomutase: DDW44_10925.
4) GDP-mannose => GDP-4-dehydro-6-deoxy-D-mannose. GDP-mannose <=> GDP-4-dehydro-6-deoxy-D-mannose + H2O (R00888, EC 4.2.1.47). Catalysed by GDPmannose 4,6-dehydratase: gmd (DDW44_25820).
5) GDP-4-dehydro-6-deoxy-D-mannose => GDP-4-amino-4,6-dideoxy-alpha-D-mannose. GDP-4-amino-4,6-dideoxy-alpha-D-mannose + 2-Oxoglutarate <=> GDP-4-dehydro-6-deoxy-D-mannose + L-Glutamate (R10460, EC 2.6.1.102). Catalysed by perosamine synthetase: DDW44_20870.

Reaction sequence 4:
1) alpha-D-Galactose => alpha-D-Galactose 1-phosphate. ATP + alpha-D-Galactose <=> ADP + alpha-D-Galactose 1-phosphate (R01092, EC 2.7.1.6). Catalysed by galactokinase: galK (DDW44_26650).
2) alpha-D-Galactose 1-phosphate <=> UDP-alpha-D-galactose. UDP-glucose + alpha-D-Galactose 1-phosphate <=> D-Glucose 1-phosphate + UDP-alpha-D-galactose (R00955, EC 2.7.7.12). Catalysed by UDPglucose--hexose-1-phosphate uridylyltransferase: galT (DDW44_26655).

Further reactions:
- 1,6-Anhydro-N-acetyl-beta-muramate => N-Acetylmuramic acid 6-phosphate. ATP + 1,6-Anhydro-N-acetyl-beta-muramate + H2O <=> ADP + N-Acetylmuramic acid 6-phosphate (R12755, EC 2.7.1.170). Catalysed by anhydro-N-acetylmuramic acid kinase: DDW44_28935.
- UDP-glucose => UDP-glucuronate. UDP-glucose + H2O + 2 NAD+ <=> UDP-glucuronate + 2 NADH + 2 H+ (R00286, EC 1.1.1.22). Catalysed by UDPglucose 6-dehydrogenase: DDW44_10305.
- UDP-glucose <=> UDP-alpha-D-galactose (R00291, EC 5.1.3.2). Catalysed by UDP-glucose 4-epimerase: galE (DDW44_08290), galE (DDW44_12125), DDW44_17135, galE (DDW44_27200).
- D-Glucosamine 6-phosphate => D-Fructose 6-phosphate. D-Glucosamine 6-phosphate + H2O <=> D-Fructose 6-phosphate + Ammonia (R00765, EC 3.5.99.6). Catalysed by glucosamine-6-phosphate deaminase: nagB (DDW44_20485).
- UDP-N-acetyl-alpha-D-glucosamine <=> UDP-N-acetyl-D-mannosamine (R00420, EC 5.1.3.14). Catalysed by UDP-N-acetylglucosamine 2-epimerase (non-hydrolysing): DDW44_08275.
- Chitin => N-Acetyl-D-glucosamine. Chitin + H2O <=> N-Acetyl-D-glucosamine + Chitin (R01206, EC 3.2.1.14). Catalysed by chitinase: DDW44_21080.
- N-Acetyl-D-glucosamine 6-phosphate => D-Glucosamine 6-phosphate. N-Acetyl-D-glucosamine 6-phosphate + H2O <=> D-Glucosamine 6-phosphate + Acetate (R02059, EC 3.5.1.25). Catalysed by N-acetylglucosamine-6-phosphate deacetylase: nagA (DDW44_13820).
- N-Acetyl-D-glucosamine => N-Acetyl-D-glucosamine 6-phosphate. Protein N(pi)-phospho-L-histidine + N-Acetyl-D-glucosamine <=> Protein histidine + N-Acetyl-D-glucosamine 6-phosphate (R05199, EC 2.7.1.193). Catalysed by sugar PTS system EIIA component: DDW44_10950; N-acetylglucosamine PTS system EIICBA or EIICB component: DDW44_09530, DDW44_09535.
- Chitosan => D-Glucosaminide. Chitosan + H2O <=> D-Glucosaminide + Chitosan (R02833, EC 3.2.1.132). Catalysed by chitosanase: DDW44_27010.
- Chitin => Chitobiose. Chitin + H2O <=> Chitobiose + Chitin (R02334, EC 3.2.1.14). Catalysed by chitinase: DDW44_21080.
- Chitobiose => N-Acetyl-D-glucosamine. Chitobiose + H2O <=> 2 N-Acetyl-D-glucosamine (R00022, EC 3.2.1.52). Catalysed by beta-N-acetylhexosaminidase: DDW44_08810, DDW44_20480; hexosaminidase: DDW44_18750.
- N-Acetylmuramic acid 6-phosphate <=> N-Acetyl-D-glucosamine 6-phosphate. (R)-Lactate + N-Acetyl-D-glucosamine 6-phosphate <=> N-Acetylmuramic acid 6-phosphate + H2O (R08555, EC 4.2.1.126). Catalysed by N-acetylmuramic acid 6-phosphate etherase: murQ (DDW44_13710).
- N-Acetylmuramate => N-Acetylmuramic acid 6-phosphate. N-Acetylmuramate + Protein N(pi)-phospho-L-histidine <=> N-Acetylmuramic acid 6-phosphate + Protein histidine (R08559, EC 2.7.1.192). Catalysed by sugar PTS system EIIA component: DDW44_10950.
- alpha-D-Glucose 6-phosphate <=> beta-D-Fructose 6-phosphate (R02740, EC 5.3.1.9). Catalysed by glucose-6-phosphate isomerase: DDW44_02920.
- alpha-D-Glucose 6-phosphate <=> D-Fructose 6-phosphate (R13199, EC 5.3.1.9). Catalysed by glucose-6-phosphate isomerase: DDW44_02920.
- D-Glucose 1-phosphate => dTDP-glucose. dTTP + D-Glucose 1-phosphate <=> Diphosphate + dTDP-glucose (R02328, EC 2.7.7.24). Catalysed by glucose-1-phosphate thymidylyltransferase: rfbA (DDW44_27920).
- D-Fructose => D-Fructose 6-phosphate. ATP + D-Fructose <=> ADP + D-Fructose 6-phosphate (R00760, EC 2.7.1.4). Catalysed by fructokinase: DDW44_02990.
- D-Glucose => alpha-D-Glucose 6-phosphate. Protein N(pi)-phospho-L-histidine + D-Glucose <=> Protein histidine + alpha-D-Glucose 6-phosphate (R02738, EC 2.7.1.199). Catalysed by sugar PTS system EIIA component: DDW44_10950.

Name of this pathway: Amino sugar and nucleotide sugar metabolism - Streptomyces tirandamycinicus
KEGG pathway stir00520
Class: Metabolism > Glycan biosynthesis and metabolism

Modules complete in this genome:
- UDP-Glc biosynthesis, Glc => UDP-Glc (M00549)
- UDP-Gal biosynthesis, Gal => UDP-Gal (M00554)
- UDP-GlcNAc biosynthesis, prokaryotes, Fru-6P => UDP-GlcNAc (M00909)
- UDP-MurNAc biosynthesis, Fru-6P => UDP-MurNAc (M00995)
- GDP-D-Rha4N biosynthesis, Fru-6P => GDP-D-Rha4N (M01006)
- GDP-Man biosynthesis, Fru-6P => GDP-Man (M01000)
